Pentose and glucuronate interconversions - Actomonas lomoniglobus
KEGG pathway slom00040
Organism: Actomonas lomoniglobus (Prokaryotes > Bacteria > Verrucomicrobiota > Actomonas)
Derived from the reference map by orthology, which does not show that the pathway is active here.
Class: Metabolism > Carbohydrate metabolism

Reactions
- UDP-glucose <=> UDP-glucuronate. UDP-glucose + H2O + 2 NAD+ <=> UDP-glucuronate + 2 NADH + 2 H+ (R00286, EC 1.1.1.22). Catalysed by UDPglucose 6-dehydrogenase: PXH66_05550.
- Xylitol <=> D-Xylulose. Xylitol + NAD+ <=> D-Xylulose + NADH + H+ (R01896, EC 1.1.1.14, 1.1.1.9). Catalysed by L-iditol 2-dehydrogenase: PXH66_00590; D-xylulose reductase: PXH66_01865.
- D-Xylulose <=> D-Xylulose 5-phosphate. ATP + D-Xylulose <=> ADP + D-Xylulose 5-phosphate (R01639, EC 2.7.1.17). Catalysed by xylulokinase: xylB (PXH66_08615).
- D-Glucose 1-phosphate => UDP-glucose. UTP + D-Glucose 1-phosphate <=> Diphosphate + UDP-glucose (R00289, EC 2.7.7.9). Catalysed by UTP--glucose-1-phosphate uridylyltransferase: PXH66_01595.
- D-Glucuronate <=> D-Fructuronate (R01482, EC 5.3.1.12). Catalysed by glucuronate isomerase: uxaC (PXH66_13020).
- D-Mannonate <=> 2-Dehydro-3-deoxy-D-gluconate. D-Mannonate <=> 2-Dehydro-3-deoxy-D-gluconate + H2O (R05606, EC 4.2.1.8). Catalysed by mannonate dehydratase: PXH66_12425, PXH66_22085.
- D-Galacturonate <=> D-Tagaturonate (R01983, EC 5.3.1.12). Catalysed by glucuronate isomerase: uxaC.
- 3-Dehydro-L-gulonate <=> (4R,5S)-4,5,6-Trihydroxy-2,3-dioxohexanoate. 3-Dehydro-L-gulonate + NAD+ <=> (4R,5S)-4,5,6-Trihydroxy-2,3-dioxohexanoate + NADH + H+ (R02637, EC 1.1.1.130). Catalysed by 3-dehydro-L-gulonate 2-dehydrogenase: yiaK (PXH66_21015).
- 3-Dehydro-L-gulonate <=> (4R,5S)-4,5,6-Trihydroxy-2,3-dioxohexanoate. 3-Dehydro-L-gulonate + NADP+ <=> (4R,5S)-4,5,6-Trihydroxy-2,3-dioxohexanoate + NADPH + H+ (R02639, EC 1.1.1.130). Catalysed by 3-dehydro-L-gulonate 2-dehydrogenase: yiaK.
- L-Xylulose <=> L-Xylulose 1-phosphate. ATP + L-Xylulose <=> ADP + L-Xylulose 1-phosphate (R01902, EC 2.7.1.5). Catalysed by rhamnulokinase: PXH66_02565.
- D-Xylose => D-Xylonolactone. D-Xylose + NAD+ <=> D-Xylonolactone + NADH + H+ (R01429, EC 1.1.1.175). Catalysed by D-xylose 1-dehydrogenase: PXH66_12570.
- D-Xylonate <=> 2-Dehydro-3-deoxy-D-xylonate. D-Xylonate <=> 2-Dehydro-3-deoxy-D-xylonate + H2O (R02429, EC 4.2.1.82). Catalysed by xylonate dehydratase: PXH66_06665.
- 2-Dehydro-3-deoxy-D-xylonate <=> Pyruvate. 2-Dehydro-3-deoxy-D-xylonate <=> Pyruvate + Glycolaldehyde (R01782, EC 4.1.2.28). Catalysed by 2-dehydro-3-deoxy-D-pentonate aldolase: PXH66_13795.
- 2-Dehydro-3-deoxy-D-xylonate => 2,5-Dioxopentanoate. 2-Dehydro-3-deoxy-D-xylonate <=> 2,5-Dioxopentanoate + H2O (R09186, EC 4.2.1.141). Catalysed by 2-dehydro-3-deoxy-D-arabinonate dehydratase: PXH66_06660.
- 2,5-Dioxopentanoate => 2-Oxoglutarate. 2,5-Dioxopentanoate + NADP+ + H2O <=> 2-Oxoglutarate + NADPH + H+ (R00264, EC 1.2.1.26). Catalysed by 2,5-dioxopentanoate dehydrogenase: PXH66_07520, PXH66_07525.
- D-Xylose <=> D-Xylulose (R01432, EC 5.3.1.5). Catalysed by xylose isomerase: PXH66_17210, xylA (PXH66_18805).
- 5-Dehydro-4-deoxy-D-glucuronate <=> (4S)-4,6-Dihydroxy-2,5-dioxohexanoate (R04383, EC 5.3.1.17). Catalysed by 4-deoxy-L-threo-5-hexosulose-uronate ketol-isomerase: kduI (PXH66_13180), kduI (PXH66_13190), kduI (PXH66_20455).
- 4-Deoxy-L-threo-hex-4-enopyranuronate <=> 5-Dehydro-4-deoxy-D-glucuronate (R13196, EC 4.2.99.25). Catalysed by unsaturated pyranuronate lyase: PXH66_19020.
- 2-Dehydro-3-deoxy-D-gluconate <=> (4S)-4,6-Dihydroxy-2,5-dioxohexanoate. 2-Dehydro-3-deoxy-D-gluconate + NAD+ <=> (4S)-4,6-Dihydroxy-2,5-dioxohexanoate + NADH + H+ (R01542, EC 1.1.1.127). Catalysed by 2-dehydro-3-deoxy-D-gluconate 5-dehydrogenase: kduD (PXH66_13175).
- D-Ribulose 5-phosphate <=> D-Xylulose 5-phosphate (R01529, EC 5.1.3.1). Catalysed by ribulose-phosphate 3-epimerase: rpe (PXH66_09975).
- D-Ribulose <=> D-Ribulose 5-phosphate. ATP + D-Ribulose <=> ADP + D-Ribulose 5-phosphate (R01526, EC 2.7.1.16, 2.7.1.47). Catalysed by L-ribulokinase: PXH66_17040; D-ribulokinase: PXH66_13750.
- D-Ribulose 1-phosphate <=> Glycerone phosphate + Glycolaldehyde (R12696, EC 4.1.2.17). Catalysed by L-fuculose-phosphate aldolase: PXH66_13865.
- L-Arabinose <=> L-Ribulose (R01761, EC 5.3.1.4). Catalysed by L-arabinose isomerase: araA (PXH66_17045).
- L-Ribulose <=> L-Ribulose 5-phosphate. ATP + L-Ribulose <=> ADP + L-Ribulose 5-phosphate (R02439, EC 2.7.1.16). Catalysed by L-ribulokinase: PXH66_17040.
- L-Ribulose 5-phosphate <=> D-Xylulose 5-phosphate (R05850, EC 5.1.3.4). Catalysed by L-ribulose-5-phosphate 4-epimerase: araD (PXH66_17050).

Other genes on the map
- pelA (PXH66_13145): pectate lyase
